IMP biosynthesis via de novo pathway in Wenxinia saemankumensis

Class: Purine metabolism. Proteins placed by automatic annotation (unreviewed entries).

Sub-pathway: IMP from 5-formamido-1-(5-phospho-D-ribosyl)imidazole-4-carboxamide
Step 1 of 1: IMP cyclohydrolase (EC 3.5.4.10); phosphoribosylaminoimidazolecarboxamide formyltransferase (EC 2.1.2.3). Genes: purH (SAMN05444417_1923, A0A1M6ECA3)
  IMP + H2O = 5-formamido-1-(5-phospho-D-ribosyl)imidazole-4-carboxamide [RHEA:18445]
  (6R)-10-formyltetrahydrofolate + 5-amino-1-(5-phospho-beta-D-ribosyl)imidazole-4-carboxamide = 5-formamido-1-(5-phospho-D-ribosyl)imidazole-4-carboxamide + (6S)-5,6,7,8-tetrahydrofolate [RHEA:22192]

Sub-pathway: N(1)-(5-phospho-D-ribosyl)glycinamide from 5-phospho-alpha-D-ribose 1-diphosphate
Step 1 of 2: amidophosphoribosyltransferase (EC 2.4.2.14). Genes: purF (SAMN05444417_1276, A0A1M6CN98)
  5-phospho-beta-D-ribosylamine + L-glutamate + diphosphate = 5-phospho-alpha-D-ribose 1-diphosphate + L-glutamine + H2O [RHEA:14905]
Step 2 of 2: phosphoribosylamine--glycine ligase (EC 6.3.4.13). Genes: purD (SAMN05444417_1239, A0A1M6CL42)
  5-phospho-beta-D-ribosylamine + glycine + ATP = N(1)-(5-phospho-beta-D-ribosyl)glycinamide + ADP + phosphate + H(+) [RHEA:17453]

Sub-pathway: N(2)-formyl-N(1)-(5-phospho-D-ribosyl)glycinamide from N(1)-(5-phospho-D-ribosyl)glycinamide (10-formyl THF route)
Step 1 of 1: phosphoribosylglycinamide formyltransferase 1 (EC 2.1.2.2). Genes: purN (SAMN05444417_0713, A0A1M6B044)
  N(1)-(5-phospho-beta-D-ribosyl)glycinamide + (6R)-10-formyltetrahydrofolate = N(2)-formyl-N(1)-(5-phospho-beta-D-ribosyl)glycinamide + (6S)-5,6,7,8-tetrahydrofolate + H(+) [RHEA:15053]

Sub-pathway: 5-amino-1-(5-phospho-D-ribosyl)imidazole from N(2)-formyl-N(1)-(5-phospho-D-ribosyl)glycinamide
Step 1 of 2: phosphoribosylformylglycinamidine synthase (EC 6.3.5.3). Genes: purS (SAMN05444417_0653, A0A1M6AVY2), purL (SAMN05444417_1489, A0A1M6D320)
  N(2)-formyl-N(1)-(5-phospho-beta-D-ribosyl)glycinamide + L-glutamine + ATP + H2O = 2-formamido-N(1)-(5-O-phospho-beta-D-ribosyl)acetamidine + L-glutamate + ADP + phosphate + H(+) [RHEA:17129]
Step 1 of 2: phosphoribosylformylglycinamidine synthase (EC 6.3.5.3); glutaminase (EC 3.5.1.2). Genes: purQ (SAMN05444417_0649, A0A1M6AVQ0)
  N(2)-formyl-N(1)-(5-phospho-beta-D-ribosyl)glycinamide + L-glutamine + ATP + H2O = 2-formamido-N(1)-(5-O-phospho-beta-D-ribosyl)acetamidine + L-glutamate + ADP + phosphate + H(+) [RHEA:17129]
  L-glutamine + H2O = L-glutamate + NH4(+) [RHEA:15889]
Step 2 of 2: phosphoribosylformylglycinamidine cyclo-ligase (EC 6.3.3.1). Genes: purM (SAMN05444417_0714, A0A1M6B059)
  2-formamido-N(1)-(5-O-phospho-beta-D-ribosyl)acetamidine + ATP = 5-amino-1-(5-phospho-beta-D-ribosyl)imidazole + ADP + phosphate + H(+) [RHEA:23032]

Sub-pathway: 5-amino-1-(5-phospho-D-ribosyl)imidazole-4-carboxylate from 5-amino-1-(5-phospho-D-ribosyl)imidazole (N5-CAIR route)
Step 1 of 2: 5-(carboxyamino)imidazole ribonucleotide synthase (EC 6.3.4.18). Genes: purK (SAMN05444417_0880, A0A1M6BW28)
  5-amino-1-(5-phospho-beta-D-ribosyl)imidazole + hydrogencarbonate + ATP = 5-carboxyamino-1-(5-phospho-D-ribosyl)imidazole + ADP + phosphate + 2 H(+) [RHEA:19317]
Step 2 of 2: 5-(carboxyamino)imidazole ribonucleotide mutase (EC 5.4.99.18). Genes: purE (SAMN05444417_0879, A0A1M6BWB8)
  5-carboxyamino-1-(5-phospho-D-ribosyl)imidazole + H(+) = 5-amino-1-(5-phospho-D-ribosyl)imidazole-4-carboxylate [RHEA:13193]

Sub-pathway: 5-amino-1-(5-phospho-D-ribosyl)imidazole-4-carboxamide from 5-amino-1-(5-phospho-D-ribosyl)imidazole-4-carboxylate
Step 1 of 2: phosphoribosylaminoimidazolesuccinocarboxamide synthase (EC 6.3.2.6). Genes: purC (SAMN05444417_0654, A0A1M6AW45)
  5-amino-1-(5-phospho-D-ribosyl)imidazole-4-carboxylate + L-aspartate + ATP = (2S)-2-[5-amino-1-(5-phospho-beta-D-ribosyl)imidazole-4-carboxamido]succinate + ADP + phosphate + 2 H(+) [RHEA:22628]
Step 2 of 2: adenylosuccinate lyase (EC 4.3.2.2). Genes: SAMN05444417_2237 (A0A1M6EXS0)
  (2S)-2-[5-amino-1-(5-phospho-beta-D-ribosyl)imidazole-4-carboxamido]succinate = 5-amino-1-(5-phospho-beta-D-ribosyl)imidazole-4-carboxamide + fumarate [RHEA:23920]
  N(6)-(1,2-dicarboxyethyl)-AMP = fumarate + AMP [RHEA:16853]

Sub-pathway: formate from 10-formyl-5,6,7,8-tetrahydrofolate
Step 1 of 1: formyltetrahydrofolate deformylase (EC 3.5.1.10). Genes: purU (SAMN05444417_3324, A0A1M6HS36)
  (6R)-10-formyltetrahydrofolate + H2O = (6S)-5,6,7,8-tetrahydrofolate + formate + H(+) [RHEA:19833]
